Organism: Cajanus cajan
Source: PlantRegMap
Method: promoter scan with the factor's binding motif, no further support

Genes with the motif in their promoter (925):
C.cajan_15663, C.cajan_08928, C.cajan_20385, C.cajan_43397, C.cajan_18103, C.cajan_12356, C.cajan_44436, C.cajan_05271, C.cajan_35687, C.cajan_37354, C.cajan_21215, C.cajan_08267, C.cajan_06698, C.cajan_18131, C.cajan_34018, C.cajan_03847, C.cajan_10635, C.cajan_32855, C.cajan_00921, C.cajan_01746, C.cajan_37357, C.cajan_29817, C.cajan_03457, C.cajan_09868, C.cajan_21024,
C.cajan_12012, C.cajan_16163, C.cajan_42579, C.cajan_16463, C.cajan_32511, C.cajan_25478, C.cajan_27974, C.cajan_02656, C.cajan_07333, C.cajan_01491, C.cajan_41161, C.cajan_04094, C.cajan_25585, C.cajan_24422, C.cajan_05932, C.cajan_43003, C.cajan_21357, C.cajan_03956, C.cajan_24622, C.cajan_21140, C.cajan_30508, C.cajan_11140, C.cajan_35156, C.cajan_02669, C.cajan_30663,
C.cajan_01365, C.cajan_16952, C.cajan_22572, C.cajan_02616, C.cajan_20353, C.cajan_18803, C.cajan_09281, C.cajan_23216, C.cajan_19819, C.cajan_25844, C.cajan_09153, C.cajan_31042, C.cajan_02972, C.cajan_41976, C.cajan_31213, C.cajan_47145, C.cajan_10897, C.cajan_35997, C.cajan_34331, C.cajan_27197, C.cajan_34286, C.cajan_43966, C.cajan_31535, C.cajan_28343, C.cajan_04526,
C.cajan_24703, C.cajan_01046, C.cajan_42678, C.cajan_05060, C.cajan_28277, C.cajan_33564, C.cajan_07378, C.cajan_44042, C.cajan_43636, C.cajan_24751, C.cajan_21528, C.cajan_04065, C.cajan_11228, C.cajan_23417, C.cajan_14081, C.cajan_23007, C.cajan_36650, C.cajan_03723, C.cajan_08345, C.cajan_05650, C.cajan_44525, C.cajan_33731, C.cajan_05398, C.cajan_42284, C.cajan_39736,
C.cajan_13400, C.cajan_23795, C.cajan_19638, C.cajan_35778, C.cajan_26001, C.cajan_04487, C.cajan_46191, C.cajan_36610, C.cajan_05313, C.cajan_19275, C.cajan_36309, C.cajan_34060, C.cajan_20277, C.cajan_30093, C.cajan_15807, C.cajan_31362, C.cajan_07438, C.cajan_38497, C.cajan_31850, C.cajan_18664, C.cajan_21109, C.cajan_08969, C.cajan_02865, C.cajan_25765, C.cajan_33601,
C.cajan_23239, C.cajan_11990, C.cajan_47087, C.cajan_00085, C.cajan_13940, C.cajan_44289, C.cajan_41949, C.cajan_24983, C.cajan_13036, C.cajan_36283, C.cajan_01670, C.cajan_00022, C.cajan_29147, C.cajan_11763, C.cajan_48546, C.cajan_43530, C.cajan_03413, C.cajan_22312, C.cajan_18084, C.cajan_23599, C.cajan_04921, C.cajan_08935, C.cajan_22464, C.cajan_38458, C.cajan_05576,
C.cajan_38869, C.cajan_26228, C.cajan_20164, C.cajan_06069, C.cajan_40028, C.cajan_25360, C.cajan_00469, C.cajan_03721, C.cajan_25473, C.cajan_40646, C.cajan_31413, C.cajan_22327, C.cajan_22227, C.cajan_15167, C.cajan_29273, C.cajan_42043, C.cajan_20528, C.cajan_00984, C.cajan_20607, C.cajan_06305, C.cajan_13278, C.cajan_46609, C.cajan_27125, C.cajan_19273, C.cajan_38931,
C.cajan_00228, C.cajan_29709, C.cajan_10476, C.cajan_30226, C.cajan_15876, C.cajan_06725, C.cajan_44105, C.cajan_13947, C.cajan_09489, C.cajan_07891, C.cajan_09421, C.cajan_05403, C.cajan_24026, C.cajan_39730, C.cajan_09974, C.cajan_32948, C.cajan_19162, C.cajan_33065, C.cajan_29942, C.cajan_13185, C.cajan_40820, C.cajan_33686, C.cajan_40269, C.cajan_35667, C.cajan_00908,
C.cajan_33175, C.cajan_28449, C.cajan_14379, C.cajan_32053, C.cajan_43053, C.cajan_06050, C.cajan_16059, C.cajan_03629, C.cajan_01656, C.cajan_20168, C.cajan_06275, C.cajan_38252, C.cajan_10901, C.cajan_18132, C.cajan_25996, C.cajan_30389, C.cajan_28071, C.cajan_36457, C.cajan_28836, C.cajan_43075, C.cajan_34003, C.cajan_02055, C.cajan_22780, C.cajan_09080, C.cajan_32384,
C.cajan_29061, C.cajan_25319, C.cajan_37671, C.cajan_04137, C.cajan_01787, C.cajan_46251, C.cajan_24639, C.cajan_38297, C.cajan_38583, C.cajan_15539, C.cajan_42148, C.cajan_09524, C.cajan_02613, C.cajan_03156, C.cajan_27865, C.cajan_35879, C.cajan_11093, C.cajan_41962, C.cajan_45168, C.cajan_06347, C.cajan_32965, C.cajan_15863, C.cajan_13621, C.cajan_38927, C.cajan_43211,
C.cajan_12556, C.cajan_05628, C.cajan_13408, C.cajan_23171, C.cajan_24333, C.cajan_24086, C.cajan_11258, C.cajan_32188, C.cajan_08172, C.cajan_07730, C.cajan_39210, C.cajan_12940, C.cajan_19687, C.cajan_31788, C.cajan_04755, C.cajan_09189, C.cajan_24981, C.cajan_01719, C.cajan_11515, C.cajan_13090, C.cajan_18628, C.cajan_27339, C.cajan_22429, C.cajan_16465, C.cajan_39763,
C.cajan_47951, C.cajan_10008, C.cajan_00359, C.cajan_35459, C.cajan_22383, C.cajan_16129, C.cajan_45226, C.cajan_39789, C.cajan_03533, C.cajan_01985, C.cajan_41543, C.cajan_12198, C.cajan_29413, C.cajan_00795, C.cajan_14196, C.cajan_47458, C.cajan_32358, C.cajan_12036, C.cajan_17782, C.cajan_43637, C.cajan_06364, C.cajan_14808, C.cajan_25725, C.cajan_22661, C.cajan_36180,
C.cajan_02340, C.cajan_34347, C.cajan_33626, C.cajan_34147, C.cajan_45818, C.cajan_01730, C.cajan_40936, C.cajan_27256, C.cajan_26618, C.cajan_29969, C.cajan_29519, C.cajan_17189, C.cajan_12337, C.cajan_26923, C.cajan_24462, C.cajan_38830, C.cajan_02341, C.cajan_30203, C.cajan_06567, C.cajan_37225, C.cajan_05616, C.cajan_09291, C.cajan_35124, C.cajan_13937, C.cajan_07004,
C.cajan_45106, C.cajan_09361, C.cajan_05225, C.cajan_04889, C.cajan_21769, C.cajan_41604, C.cajan_05262, C.cajan_03489, C.cajan_00942, C.cajan_16777, C.cajan_29871, C.cajan_44444, C.cajan_01700, C.cajan_25144, C.cajan_31762, C.cajan_39550, C.cajan_22806, C.cajan_23074, C.cajan_14575, C.cajan_23911, C.cajan_18812, C.cajan_10037, C.cajan_08277, C.cajan_39625, C.cajan_07546,
C.cajan_46984, C.cajan_31597, C.cajan_36151, C.cajan_07808, C.cajan_37289, C.cajan_02973, C.cajan_09592, C.cajan_44484, C.cajan_32101, C.cajan_01177, C.cajan_14351, C.cajan_00498, C.cajan_35460, C.cajan_30119, C.cajan_17137, C.cajan_02608, C.cajan_19172, C.cajan_22859, C.cajan_09914, C.cajan_19761, C.cajan_14685, C.cajan_18264, C.cajan_48539, C.cajan_34482, C.cajan_25905,
C.cajan_05558, C.cajan_08008, C.cajan_44448, C.cajan_15582, C.cajan_18429, C.cajan_17190, C.cajan_05467, C.cajan_29190, C.cajan_20279, C.cajan_29505, C.cajan_11420, C.cajan_01485, C.cajan_12274, C.cajan_24989, C.cajan_47328, C.cajan_01382, C.cajan_16658, C.cajan_45268, C.cajan_32591, C.cajan_00051, C.cajan_11096, C.cajan_19357, C.cajan_36907, C.cajan_42274, C.cajan_34660,
C.cajan_16566, C.cajan_29043, C.cajan_09621, C.cajan_02930, C.cajan_19669, C.cajan_02012, C.cajan_18757, C.cajan_29619, C.cajan_41038, C.cajan_45645, C.cajan_17582, C.cajan_01376, C.cajan_07526, C.cajan_29099, C.cajan_42959, C.cajan_44833, C.cajan_01060, C.cajan_12348, C.cajan_13163, C.cajan_00100, C.cajan_26344, C.cajan_16799, C.cajan_02794, C.cajan_29446, C.cajan_12368,
C.cajan_27403, C.cajan_25569, C.cajan_04832, C.cajan_11442, C.cajan_31917, C.cajan_06481, C.cajan_06291, C.cajan_35066, C.cajan_12924, C.cajan_08654, C.cajan_47733, C.cajan_04118, C.cajan_37031, C.cajan_06662, C.cajan_22019, C.cajan_01529, C.cajan_15430, C.cajan_47466, C.cajan_27922, C.cajan_12485, C.cajan_32193, C.cajan_21173, C.cajan_13804, C.cajan_01977, C.cajan_33045,
C.cajan_28799, C.cajan_38244, C.cajan_06647, C.cajan_44039, C.cajan_12897, C.cajan_19963, C.cajan_00793, C.cajan_23925, C.cajan_28385, C.cajan_16423, C.cajan_30972, C.cajan_20508, C.cajan_15255, C.cajan_37870, C.cajan_11730, C.cajan_19583, C.cajan_08265, C.cajan_14514, C.cajan_10030, C.cajan_07455, C.cajan_42834, C.cajan_28386, C.cajan_09628, C.cajan_33487, C.cajan_36607,
C.cajan_34949, C.cajan_35166, C.cajan_10906, C.cajan_46772, C.cajan_12597, C.cajan_08380, C.cajan_07862, C.cajan_11064, C.cajan_27151, C.cajan_44465, C.cajan_29124, C.cajan_31585, C.cajan_19424, C.cajan_24231, C.cajan_26574, C.cajan_14463, C.cajan_32008, C.cajan_24016, C.cajan_03797, C.cajan_30415, C.cajan_34687, C.cajan_14659, C.cajan_01891, C.cajan_20150, C.cajan_29816,
C.cajan_32656, C.cajan_38211, C.cajan_22931, C.cajan_10346, C.cajan_25586, C.cajan_41560, C.cajan_30557, C.cajan_35018, C.cajan_30806, C.cajan_05917, C.cajan_35065, C.cajan_02886, C.cajan_13573, C.cajan_35589, C.cajan_26581, C.cajan_43691, C.cajan_37748, C.cajan_06310, C.cajan_26753, C.cajan_17213, C.cajan_36279, C.cajan_31602, C.cajan_40848, C.cajan_33334, C.cajan_22833,
C.cajan_03316, C.cajan_40425, C.cajan_12271, C.cajan_39023, C.cajan_20606, C.cajan_03924, C.cajan_00972, C.cajan_40094, C.cajan_03923, C.cajan_23241, C.cajan_35548, C.cajan_29074, C.cajan_15676, C.cajan_22901, C.cajan_45654, C.cajan_24757, C.cajan_13711, C.cajan_02949, C.cajan_20171, C.cajan_20472, C.cajan_04016, C.cajan_17711, C.cajan_48435, C.cajan_22970, C.cajan_03526,
C.cajan_41428, C.cajan_39933, C.cajan_41922, C.cajan_07149, C.cajan_33491, C.cajan_27383, C.cajan_24337, C.cajan_44030, C.cajan_01744, C.cajan_19690, C.cajan_13498, C.cajan_28139, C.cajan_19141, C.cajan_19477, C.cajan_22382, C.cajan_35368, C.cajan_27248, C.cajan_42600, C.cajan_38248, C.cajan_37006, C.cajan_16740, C.cajan_32734, C.cajan_41399, C.cajan_12740, C.cajan_38551,
C.cajan_22689, C.cajan_38673, C.cajan_02588, C.cajan_07057, C.cajan_23212, C.cajan_34641, C.cajan_32904, C.cajan_46179, C.cajan_25650, C.cajan_38933, C.cajan_48616, C.cajan_15791, C.cajan_13606, C.cajan_34815, C.cajan_41588, C.cajan_22402, C.cajan_18983, C.cajan_18706, C.cajan_43012, C.cajan_24910, C.cajan_03845, C.cajan_03994, C.cajan_15574, C.cajan_22737, C.cajan_36984,
C.cajan_43049, C.cajan_22834, C.cajan_14472, C.cajan_03643, C.cajan_09918, C.cajan_19434, C.cajan_21617, C.cajan_30741, C.cajan_25607, C.cajan_42752, C.cajan_08323, C.cajan_12567, C.cajan_41235, C.cajan_00047, C.cajan_21223, C.cajan_03940, C.cajan_13095, C.cajan_23959, C.cajan_41668, C.cajan_41287, C.cajan_21776, C.cajan_09620, C.cajan_07122, C.cajan_48654, C.cajan_07105,
C.cajan_36383, C.cajan_38876, C.cajan_09242, C.cajan_16821, C.cajan_30887, C.cajan_35316, C.cajan_38274, C.cajan_37262, C.cajan_46848, C.cajan_39129, C.cajan_33620, C.cajan_06192, C.cajan_34623, C.cajan_22855, C.cajan_30661, C.cajan_38595, C.cajan_11208, C.cajan_39529, C.cajan_21360, C.cajan_19401, C.cajan_29421, C.cajan_36872, C.cajan_20460, C.cajan_29611, C.cajan_04022,
C.cajan_27725, C.cajan_08433, C.cajan_12003, C.cajan_10372, C.cajan_34531, C.cajan_40245, C.cajan_03694, C.cajan_15764, C.cajan_34535, C.cajan_30573, C.cajan_07279, C.cajan_24924, C.cajan_15165, C.cajan_02647, C.cajan_41046, C.cajan_06253, C.cajan_28266, C.cajan_29841, C.cajan_19499, C.cajan_03058, C.cajan_41436, C.cajan_15608, C.cajan_01958, C.cajan_08653, C.cajan_47050,
C.cajan_40790, C.cajan_33998, C.cajan_39880, C.cajan_35199, C.cajan_31001, C.cajan_35849, C.cajan_18538, C.cajan_09780, C.cajan_19789, C.cajan_14055, C.cajan_33320, C.cajan_13554, C.cajan_37846, C.cajan_41703, C.cajan_27236, C.cajan_04523, C.cajan_19634, C.cajan_13791, C.cajan_38581, C.cajan_13604, C.cajan_01805, C.cajan_38423, C.cajan_48014, C.cajan_05713, C.cajan_08082,
C.cajan_12799, C.cajan_36912, C.cajan_14371, C.cajan_09448, C.cajan_17912, C.cajan_14841, C.cajan_40941, C.cajan_03359, C.cajan_17771, C.cajan_40351, C.cajan_20315, C.cajan_29488, C.cajan_18809, C.cajan_35759, C.cajan_16639, C.cajan_16002, C.cajan_16494, C.cajan_42794, C.cajan_45655, C.cajan_27901, C.cajan_13913, C.cajan_30427, C.cajan_48189, C.cajan_44557, C.cajan_09022,
C.cajan_34733, C.cajan_33661, C.cajan_11723, C.cajan_09410, C.cajan_40451, C.cajan_20973, C.cajan_19755, C.cajan_16957, C.cajan_41125, C.cajan_31951, C.cajan_22934, C.cajan_44509, C.cajan_21036, C.cajan_01621, C.cajan_10072, C.cajan_06906, C.cajan_43310, C.cajan_03696, C.cajan_28265, C.cajan_20814, C.cajan_44395, C.cajan_11857, C.cajan_27027, C.cajan_02519, C.cajan_40268,
C.cajan_08329, C.cajan_07687, C.cajan_08714, C.cajan_02828, C.cajan_32351, C.cajan_45270, C.cajan_02797, C.cajan_28533, C.cajan_03671, C.cajan_31755, C.cajan_02698, C.cajan_00119, C.cajan_09694, C.cajan_46611, C.cajan_38760, C.cajan_18306, C.cajan_41795, C.cajan_42745, C.cajan_31014, C.cajan_26008, C.cajan_38414, C.cajan_16775, C.cajan_36258, C.cajan_21089, C.cajan_20086,
C.cajan_02709, C.cajan_16770, C.cajan_31831, C.cajan_21991, C.cajan_23207, C.cajan_24801, C.cajan_38321, C.cajan_19637, C.cajan_41559, C.cajan_30634, C.cajan_15397, C.cajan_28538, C.cajan_19916, C.cajan_25825, C.cajan_32155, C.cajan_35272, C.cajan_09629, C.cajan_35760, C.cajan_27837, C.cajan_26785, C.cajan_32849, C.cajan_28476, C.cajan_12591, C.cajan_19005, C.cajan_00579,
C.cajan_15238, C.cajan_19378, C.cajan_18222, C.cajan_01163, C.cajan_40759, C.cajan_15511, C.cajan_04900, C.cajan_27794, C.cajan_32592, C.cajan_39535, C.cajan_35847, C.cajan_31777, C.cajan_20092, C.cajan_30104, C.cajan_02620, C.cajan_20900, C.cajan_45694, C.cajan_41998, C.cajan_27253, C.cajan_25704, C.cajan_06092, C.cajan_21377, C.cajan_09650, C.cajan_07779, C.cajan_17257,
C.cajan_01454, C.cajan_15020, C.cajan_02829, C.cajan_11560, C.cajan_06818, C.cajan_18483, C.cajan_01573, C.cajan_44751, C.cajan_27377, C.cajan_19463, C.cajan_23865, C.cajan_26405, C.cajan_03506, C.cajan_05127, C.cajan_37769, C.cajan_14585, C.cajan_31923, C.cajan_27719, C.cajan_24666, C.cajan_11516, C.cajan_18033, C.cajan_01806, C.cajan_06584, C.cajan_25211, C.cajan_36321,
C.cajan_33741, C.cajan_31734, C.cajan_16038, C.cajan_33492, C.cajan_39503, C.cajan_40758, C.cajan_05153, C.cajan_13607, C.cajan_40830, C.cajan_38534, C.cajan_25611, C.cajan_16762, C.cajan_14188, C.cajan_12081, C.cajan_08448, C.cajan_03684, C.cajan_09098, C.cajan_46076, C.cajan_00252, C.cajan_10046, C.cajan_42550, C.cajan_27616, C.cajan_36792, C.cajan_15101, C.cajan_08501,
C.cajan_16568, C.cajan_17628, C.cajan_14653, C.cajan_06242, C.cajan_36620, C.cajan_32084, C.cajan_08766, C.cajan_15562, C.cajan_44249, C.cajan_23256, C.cajan_46786, C.cajan_42751, C.cajan_04119, C.cajan_47043, C.cajan_03983, C.cajan_07617, C.cajan_38994, C.cajan_07710, C.cajan_31886, C.cajan_19073, C.cajan_21104, C.cajan_23958, C.cajan_08111, C.cajan_22018, C.cajan_02391,
C.cajan_32118, C.cajan_47666, C.cajan_09532, C.cajan_17749, C.cajan_24414, C.cajan_21601, C.cajan_09494, C.cajan_05621, C.cajan_39348, C.cajan_45841, C.cajan_43957, C.cajan_28225, C.cajan_37689, C.cajan_30474, C.cajan_05103, C.cajan_30974, C.cajan_09844, C.cajan_06072, C.cajan_22216, C.cajan_00893, C.cajan_41620, C.cajan_33330, C.cajan_32769, C.cajan_13107, C.cajan_18190

Regulon: C.cajan_11763 targets
